Organism: Tetrapyrgos nigripes. Proteins placed by automatic annotation (unreviewed entries).

Member: succinate-semialdehyde dehydrogenase (NAD(+)) (EC 1.2.1.24); succinate-semialdehyde dehydrogenase [NAD(P)(+)] (EC 1.2.1.16); succinate-semialdehyde dehydrogenase (NADP(+)) (EC 1.2.1.79). Genes: D9758_004102 (A0A8H5LV30)
  succinate semialdehyde + NAD(+) + H2O = succinate + NADH + 2 H(+) [RHEA:13217]
  succinate semialdehyde + NADP(+) + H2O = succinate + NADPH + 2 H(+) [RHEA:13213]

Pathway: 4-aminobutanoate degradation (amino-acid degradation) in Tetrapyrgos nigripes.
